Organism: Salvia bowleyana
Source: MapMan bin assignment (PLAZA 5.0)

Pre-assembly (50):
SalBow1G0427 SalBow1G2481 SalBow1G2796 SalBow1G4039 SalBow1G4445 SalBow1G4548 SalBow1G5331 SalBow1G5751 SalBow1G5912 SalBow1G6099 SalBow1G6765 SalBow1G7315 SalBow2G2153 SalBow2G2706 SalBow3G1851 SalBow4G1179 SalBow4G2335 SalBow5G0018 SalBow5G0150 SalBow5G1401 SalBow5G4501 SalBow6G0459 SalBow6G0951 SalBow6G0969 SalBow6G0983
SalBow6G1311 SalBow6G1717 SalBow6G2872 SalBow6G3383 SalBow6G3389 SalBow6G3524 SalBow6G3781 SalBow6G4088 SalBow6G4274 SalBow6G4332 SalBow6G5471 SalBow6G6016 SalBow6G6031 SalBow6G6227 SalBow6G6255 SalBow6G6268 SalBow6G6561 SalBow6G6846 SalBow6G7131 SalBow6G7173 SalBow7G2764 SalBow8G0269 SalBow8G0576 SalBow8G2778 SalBow8G2909

Transamidase complex (4):
SalBow1G6580, SalBow3G3653, SalBow6G3716, SalBow7G2092

MapMan bin: Protein modification > lipidation > glycophosphatidylinositol (GPI) anchor addition
Identifier: 18.3.4
Parent bin: Protein modification > lipidation
Child terms with annotated genes: Protein modification > lipidation > glycophosphatidylinositol (GPI) anchor addition > GPI pre-assembly (50); Protein modification > lipidation > glycophosphatidylinositol (GPI) anchor addition > GPI transamidase complex (4)
